# Lipoic acid metabolism - Thiomicrospira sp. S5
KEGG pathway thio00785
Organism: Thiomicrospira sp. S5 (Prokaryotes > Bacteria > other Gammaproteobacteria > Thiomicrospira)
Derived from the reference map by orthology, which does not show that the pathway is active here.
Class: Metabolism > Metabolism of cofactors and vitamins

[Pyruvate oxidation, pyruvate => acetyl-CoA (module M00307, complete in this genome)]
1. Pyruvate + Thiamin diphosphate => 2-(alpha-Hydroxyethyl)thiamine diphosphate. Pyruvate + Thiamin diphosphate <=> 2-(alpha-Hydroxyethyl)thiamine diphosphate + CO2 (R00014, EC 1.2.4.1). Catalysed by pyruvate dehydrogenase E1 component: aceE (AYJ59_08230).
2. 2-(alpha-Hydroxyethyl)thiamine diphosphate + Enzyme N6-(lipoyl)lysine <=> [Dihydrolipoyllysine-residue acetyltransferase] S-acetyldihydrolipoyllysine + Thiamin diphosphate (R03270, EC 1.2.4.1). Catalysed by pyruvate dehydrogenase E1 component: aceE.
3. [Dihydrolipoyllysine-residue acetyltransferase] S-acetyldihydrolipoyllysine => Acetyl-CoA + Enzyme N6-(dihydrolipoyl)lysine. Acetyl-CoA + Enzyme N6-(dihydrolipoyl)lysine <=> CoA + [Dihydrolipoyllysine-residue acetyltransferase] S-acetyldihydrolipoyllysine (R02569, EC 2.3.1.12). Catalysed by pyruvate dehydrogenase E2 component (dihydrolipoyllysine-residue acetyltransferase): AYJ59_08225.
  Alternative to steps 1-3: Pyruvate => Acetyl-CoA. Pyruvate + CoA + NAD+ <=> Acetyl-CoA + CO2 + NADH + H+ (R00209, EC 1.2.1.104). Catalysed by pyruvate dehydrogenase E1 component: aceE; dihydrolipoyl dehydrogenase: AYJ59_05915, AYJ59_08220; pyruvate dehydrogenase E2 component (dihydrolipoyllysine-residue acetyltransferase): AYJ59_08225.
4. Enzyme N6-(dihydrolipoyl)lysine <=> Enzyme N6-(lipoyl)lysine. Enzyme N6-(dihydrolipoyl)lysine + NAD+ <=> Enzyme N6-(lipoyl)lysine + NADH + H+ (R07618, EC 1.8.1.4). Catalysed by dihydrolipoyl dehydrogenase: AYJ59_05915, AYJ59_08220.

[Lipoic acid biosynthesis, plants and bacteria, octanoyl-ACP => dihydrolipoyl-E2/H (module M00881, complete in this genome)]
1. Octanoyl-[acp] => [Lipoyl-carrier protein E2]-N6-octanoyl-L-lysine. Octanoyl-[acp] + Lipoyl-carrier protein E2 <=> [Lipoyl-carrier protein E2]-N6-octanoyl-L-lysine + Acyl-carrier protein (R12427, EC 2.3.1.181). Catalysed by lipoyl(octanoyl) transferase: AYJ59_05160.
2. [Lipoyl-carrier protein E2]-N6-octanoyl-L-lysine => Enzyme N6-(dihydrolipoyl)lysine. [Lipoyl-carrier protein E2]-N6-octanoyl-L-lysine + [Fe-S] cluster scaffold protein carrying a [4Fe-4S]2+ cluster + 2 S-Adenosyl-L-methionine + 2 Reduced [2Fe-2S] ferredoxin + 8 H+ <=> Enzyme N6-(dihydrolipoyl)lysine + [Fe-S] cluster scaffold protein + 2 Hydrogen sulfide + 4 Fe2+ + 2 L-Methionine + 2 5'-Deoxyadenosine + 2 Oxidized [2Fe-2S] ferredoxin (R12423, EC 2.8.1.8). Catalysed by lipoyl synthase: AYJ59_05155.
3. From the substrate of step 1: Octanoyl-[acp] => [Glycine cleavage system H]-N6-octanoyl-L-lysine. Octanoyl-[acp] + Glycine cleavage system H <=> [Glycine cleavage system H]-N6-octanoyl-L-lysine + Acyl-carrier protein (R12428, EC 2.3.1.181). Catalysed by lipoyl(octanoyl) transferase: AYJ59_05160.
4. [Glycine cleavage system H]-N6-octanoyl-L-lysine => Dihydrolipoylprotein. [Glycine cleavage system H]-N6-octanoyl-L-lysine + [Fe-S] cluster scaffold protein carrying a [4Fe-4S]2+ cluster + 2 S-Adenosyl-L-methionine + 2 Reduced [2Fe-2S] ferredoxin + 8 H+ <=> Dihydrolipoylprotein + [Fe-S] cluster scaffold protein + 2 Hydrogen sulfide + 4 Fe2+ + 2 L-Methionine + 2 5'-Deoxyadenosine + 2 Oxidized [2Fe-2S] ferredoxin (R12424, EC 2.8.1.8). Catalysed by lipoyl synthase: AYJ59_05155.

[Further reactions]
  Dihydrolipoylprotein <=> Lipoylprotein. Dihydrolipoylprotein + NAD+ <=> Lipoylprotein + NADH + H+ (R03815, EC 1.8.1.4). Catalysed by dihydrolipoyl dehydrogenase: AYJ59_05915, AYJ59_08220.

[Other genes on the map]
  AYJ59_02950: glycine cleavage system protein H [K02437]
  AYJ59_03920: glycine cleavage system protein H [K02437]

[Modules complete in this genome]
  Pyruvate oxidation, pyruvate => acetyl-CoA (M00307)
  Lipoic acid biosynthesis, plants and bacteria, octanoyl-ACP => dihydrolipoyl-E2/H (M00881)
